Pyrimidine synthesis in Ruminococcus gauvreauii DSM 19829
Subsystem of AGORA2 Ruminococcus gauvreauii DSM 19829, a genome-scale metabolic model of Ruminococcus gauvreauii DSM 19829, version 2.01. It holds 13 reactions and 20 genes.

- 2 ATP + L-glutamine + H2O + Bicarbonate -> 2 ADP + Carbamoyl phosphate + L-glutamate + 2 H+ + phosphate in the cytosol. Carbamoyl-Phosphate Synthase (Glutamine-Hydrolysing) (EC 6.3.5.5), encoded by g.207264.CDS.2672.
- L-aspartate + Carbamoyl phosphate -> N-Carbamoyl-L-aspartate + H+ + phosphate in the cytosol. aspartate carbamoyltransferase (EC 2.1.3.2), encoded by g.207264.CDS.2471 or g.207264.CDS.2812.
- (S)-dihydroorotate + H2O <-> N-Carbamoyl-L-aspartate + H+ in the cytosol. Dihydroorotase (EC 3.5.2.3), encoded by g.207264.CDS.2529.
- ATP + L-glutamine + H2O + UTP -> ADP + CTP + L-glutamate + 2 H+ + phosphate in the cytosol. CTP Synthase (Glutamine) (EC 6.3.4.2), encoded by g.207264.CDS.2672 or g.207264.CDS.1503.
- (S)-dihydroorotate + Ubiquinone-8 -> Orotate + Ubiquinol-8 in the cytosol. dihydoorotic acid dehydrogenase (quinone8) (EC 1.3.5.2), encoded by g.207264.CDS.2138 and g.207264.CDS.2781.
- Orotate + 5-Phospho-alpha-D-ribose 1-diphosphate -> Orotidine 5-phosphate + Diphosphate in the cytosol. Orotidine-5-phosphate pyrophosphate phosphoribosyltransferase (EC 2.4.2.10), encoded by g.207264.CDS.2212 or (g.207264.CDS.3066 or g.207264.CDS.230).
- H+ + Orotidine 5-phosphate -> CO2 + UMP in the cytosol. Orotidine-5-Phosphate Decarboxylase (EC 4.1.1.23), encoded by g.207264.CDS.2728.
- (S)-dihydroorotate + Menaquinone 8 -> Menaquinol 8 + Orotate in the cytosol. dihydroorotic acid (menaquinone-8) (EC 1.3.5.2), encoded by g.207264.CDS.2781 and g.207264.CDS.2138.
- GTP + Thymidine -> dTMP + GDP + H+ in the cytosol. thymidine kinase GTPThymidine (EC 2.7.1.21), no gene assigned.
- ATP + Uridine -> ADP + H+ + UMP in the cytosol. Uridine Kinase (ATP:Uridine) (EC 2.7.1.213, 2.7.1.48), encoded by g.207264.CDS.2048.
- GTP + Uridine -> GDP + H+ + UMP in the cytosol. uridine kinase (GTP:Uridine) (EC 2.7.1.48), encoded by g.207264.CDS.2048.
- ITP(3-) + Uridine -> H+ + IDP(3-) + UMP in the cytosol. uridine kinase (ITP:Uridine) (EC 2.7.1.48), encoded by g.207264.CDS.2048.
- alpha-D-Ribose 5-phosphate + uracil <-> H2O + Pseudouridine 5-phosphate in the cytosol. yUMP synthetase (EC 4.2.1.70), encoded by (g.207264.CDS.2034 and (g.207264.CDS.902 or g.207264.CDS.3406)) or ((g.207264.CDS.3027 or g.207264.CDS.1522 or g.207264.CDS.1447) and unknown genes and g.207264.CDS.1776 and unknown gene and g.207264.CDS.1626).